Organism: Aquipseudomonas alcaligenes NBRC 14159. Proteins placed by automatic annotation (unreviewed entries).

Sub-pathway: L-cysteine from L-serine
Step 2 of 2: cysteine synthase (EC 2.5.1.47). Genes: cysM (PA6_013_00870, U2ZNH7), cysK (PA6_004_00320, U3ATS1)
  O-acetyl-L-serine + hydrogen sulfide = L-cysteine + acetate [RHEA:14829]

Pathway: L-cysteine biosynthesis (amino-acid biosynthesis) in Aquipseudomonas alcaligenes NBRC 14159.
